One subsystem of AGORA2 Leclercia adecarboxylata ATCC 23216 NBRC 102595, a genome-scale metabolic model of Leclercia adecarboxylata ATCC 23216 NBRC 102595, version 2.01: 4 reactions and 7 genes.
Reactions are grouped by the subsystem they have in other AGORA2 strains.

- 4-Aminobutanal + H2O + NAD+ => 4-Aminobutanoate + 2 H+ + NADH in the cytoplasm. Aminobutyraldehyde Dehydrogenase (EC 1.2.1.-, 1.2.1.19, 1.2.1.3), encoded by GLAD_RS07685 or GLAD_RS0123420 or GLAD_RS06715 or GLAD_RS08385 or GLAD_RS22285 or GLAD_RS08535. Rhea 19108; KEGG R02549; MetaNetX MNXR95191.
- 4-Aminobutanal + H2O + NADP+ <=> 4-Aminobutanoate + 2 H+ + NADPH in the cytoplasm. 4-Aminobutyraldehyde:nad[c]+ oxidoreductase (EC 1.2.1.3), encoded by GLAD_RS07685 or GLAD_RS0123420 or GLAD_RS06715 or GLAD_RS08385. MetaNetX MNXR14923.
- L-aspartate + H+ => beta-alanine + CO2 in the cytoplasm. Aspartate 1-Decarboxylase (EC 4.1.1.11, 4.1.1.15), encoded by GLAD_RS07340. Rhea 19500; KEGG R00489; MetaNetX MNXR96077.
- beta-Aminopropion aldehyde + H2O + NAD+ => beta-alanine + 2 H+ + NADH in the cytoplasm. Beta-Aminopropion Aldehyde:NAD+ Oxidoreductase, encoded by GLAD_RS0123420 or GLAD_RS07685 or GLAD_RS08385 or GLAD_RS06715. MetaNetX MNXR95891.

Genes: GLAD_RS07685, GLAD_RS0123420, GLAD_RS06715, GLAD_RS08385, GLAD_RS22285, GLAD_RS08535, GLAD_RS07340

Subsystem: Beta-alanine metabolism